# Protein homeostasis > autophagy

Organism: Aquilegia oxysepala
Source: MapMan bin assignment (PLAZA 5.0)

Protein homeostasis > autophagy > initiation complex (6):
Aqoxy1G00820, Aqoxy5G02112, Aqoxy5G04394, Aqoxy6G00376, Aqoxy6G00906, Aqoxy7G03346

Protein homeostasis > autophagy > nucleation complexes (7):
Aqoxy3G00244, Aqoxy5G00291, Aqoxy2G00031, Aqoxy2G03594, Aqoxy2G00449, Aqoxy7G03607, Aqoxy3G02910

Protein homeostasis > autophagy > phagophore expansion (30):
Aqoxy4G00427, Aqoxy5G02776, Aqoxy5G03645, Aqoxy5G00705, Aqoxy1G00848, Aqoxy328s002, Aqoxy4G01828, Aqoxy7G00829, Aqoxy3G02978, Aqoxy5G03911, Aqoxy4G00415, Aqoxy4G02087, Aqoxy1G03185, Aqoxy3G04116, Aqoxy3G01296, Aqoxy1G02112, Aqoxy7G00278, Aqoxy2G03172, Aqoxy5G01253, Aqoxy3G04176, Aqoxy2G00527, Aqoxy3G03011, Aqoxy7G01092, Aqoxy4G03313, Aqoxy5G01192,
Aqoxy7G00426, Aqoxy5G04050, Aqoxy2G00794, Aqoxy531s001, Aqoxy3G01217

Identifier: 19.3
Parent bin: Protein homeostasis
Child terms with annotated genes: Protein homeostasis > autophagy > initiation complex (6); Protein homeostasis > autophagy > nucleation complexes (7); Protein homeostasis > autophagy > phagophore expansion (30)
